Organism: Rhodobiaceae bacterium SMS8, genome GCA_003330885.1 (Alphaproteobacteria); 7 of 10 orthologous groups of one pathway present.

- ThrA, Homoserine dehydrogenase (COG0460; EC 1.1.1.3): RHODOSMS8_01191 (AWZ00734.1, 433 aa)
  (1) L-homoserine + NAD(+) = L-aspartate 4-semialdehyde + NADH + H(+). (2) L-homoserine + NADP(+) = L-aspartate 4-semialdehyde + NADPH + H(+)
- MetC, Cystathionine gamma-synthase (COG0626; EC 2.5.1.48): RHODOSMS8_01137 (AWZ00683.1, 388 aa), RHODOSMS8_03672 (AWZ03172.1, 376 aa)
  O-succinyl-L-homoserine + L-cysteine = L,L-cystathionine + succinate + H(+)
- MET2, Homoserine O-acetyltransferase (COG2021; EC 2.3.1.31): RHODOSMS8_02689 (AWZ02204.1, 392 aa)
  L-homoserine + acetyl-CoA = O-acetyl-L-homoserine + CoA
- MET17, O-acetylhomoserine sulfhydrylase (COG2873; EC 2.5.1.49): RHODOSMS8_01204 (AWZ00747.1, 424 aa)
  O-acetyl-L-homoserine + methanethiol = L-methionine + acetate + H(+)
- MetH1, Methionine synthase I (cobalamin-dependent), methyltransferase domain (COG0646; EC 2.1.1.13): RHODOSMS8_01925 (AWZ01456.1, 356 aa)
  (6S)-5-methyl-5,6,7,8-tetrahydrofolate + L-homocysteine = (6S)-5,6,7,8-tetrahydrofolate + L-methionine
- MetH2, Methionine synthase I, cobalamin-binding domain (COG1410; EC 2.1.1.13): RHODOSMS8_01924 (AWZ01455.1, 885 aa)
  (6S)-5-methyl-5,6,7,8-tetrahydrofolate + L-homocysteine = (6S)-5,6,7,8-tetrahydrofolate + L-methionine
- MetK, S-adenosylmethionine synthetase (COG0192; EC 2.5.1.6): RHODOSMS8_03209 (AWZ02719.1, 391 aa)
  L-methionine + ATP + H2O = S-adenosyl-L-methionine + phosphate + diphosphate
Not found in this genome: MetA (COG1897), MetE (COG0620), MetK2 (COG1812)

Pathway or system: Methionine biosynthesis.
